Organism: Actinidia chinensis
Source: MapMan bin assignment (PLAZA 5.0)

Genes assigned to this bin (2):
- Actinidia21057
- Actinidia24837

MapMan bin: External stimuli response > multi-stress > regulatory protein (TSPO)
Identifier: 26.12.1
Parent bin: External stimuli response > multi-stress
